Organism: Pisum sativum
Source: MapMan bin assignment (PLAZA 5.0)

Genes assigned to this bin (1):
- Psat6g000840

MapMan bin: Redox homeostasis > thiol-based redox regulation > thioredoxin activities > plastidial thioredoxin (CDSP32)
Identifier: 10.4.3.10
Parent bin: Redox homeostasis > thiol-based redox regulation > thioredoxin activities
